Lipoate biosynthesis in Opitutus terrae PB90-1

Genome GCF_000019965.1 (Verrucomicrobiota); 3 of 3 orthologous groups present.

- LipA, Lipoate synthase (COG0320; EC 2.8.1.8): OTER_RS10520 (WP_012374900.1, 298 aa)
  [[Fe-S] cluster scaffold protein carrying a second [4Fe-4S](2+) cluster] + N(6)-octanoyl-L-lysyl-[protein] + 2 oxidized [2Fe-2S]-[ferredoxin] + 2 S-adenosyl-L-methionine + 4 H(+) = [[Fe-S] cluster scaffold protein] + N(6)-[(R)-dihydrolipoyl]-L-lysyl-[protein] + 4 Fe(3+) + 2 hydrogen sulfide + 2 5'-deoxyadenosine + 2 L-methionine + 2 reduced [2Fe-2S]-[ferredoxin]
- LipB, Lipoate-protein ligase B (COG0321; EC 2.3.1.181): OTER_RS10525 (WP_012374901.1, 237 aa)
  octanoyl-[ACP] + L-lysyl-[protein] = N(6)-octanoyl-L-lysyl-[protein] + holo-[ACP] + H(+)
- LplA, Lipoate-protein ligase A (COG0095; EC 6.3.1.20): OTER_RS04295 (WP_237702439.1, 260 aa)
  L-lysyl-[lipoyl-carrier protein] + (R)-lipoate + ATP = N(6)-[(R)-lipoyl]-L-lysyl-[lipoyl-carrier protein] + AMP + diphosphate + H(+)
